Sulfur relay system - Mycolicibacterium gilvum PYR-GCK
KEGG pathway mgi04122
Organism: Mycolicibacterium gilvum PYR-GCK (Prokaryotes > Bacteria > Actinomycetota > Mycolicibacterium)
The steps and any description are KEGG's general ones. This genome's genes are matched to them by orthology.
Class: Genetic Information Processing > Folding, sorting and degradation

Interactions and regulation (reference wiring, genes placed by orthology)
* Mflv_4255 [iscS] activates Mflv_1452 [TST]/Mflv_1646 [TST]/Mflv_4780 [TST].
* Mflv_1704 [moaD]/Mflv_2353 [moaD] binds Mflv_4670 [moeZR].
* Mflv_1704 [moaD]/Mflv_2353 [moaD] activates Mflv_1702 [MOCS2B].
* Mflv_4255 [iscS] activates Mflv_4670 [moeZR].

Genes
* Mflv_4255: aminotransferase, class V [K04487; EC 2.8.1.7]
* Mflv_1452: 3-mercaptopyruvate sulfurtransferase [K01011; EC 2.8.1.1, 2.8.1.2]
* Mflv_1646: thiosulfate sulfurtransferase [K01011; EC 2.8.1.1, 2.8.1.2]
* Mflv_4780: Rhodanese domain protein [K01011; EC 2.8.1.1, 2.8.1.2]
* Mflv_4254: tRNA (5-methylaminomethyl-2-thiouridylate)-methyltransferase [K00566; EC 2.8.1.13]
* Mflv_1702: molybdopterin synthase subunit MoaE [K03635; EC 2.8.1.12]
* Mflv_1705: GTP cyclohydrolase subunit MoaA [K03639; EC 4.1.99.22]
* Mflv_1704: thiamineS protein [K03636]
* Mflv_2353: molybdopterin synthase subunit MoaD [K03636]
* Mflv_4670: UBA/THIF-type NAD/FAD binding protein [K21147; EC 2.7.7.80, 2.7.7.-, 2.8.1.11, 2.8.1.-]
* Mflv_1700: GTP cyclohydrolase subunit MoaC [K03637; EC 4.6.1.17]
* Mflv_0196: thiamine biosynthesis protein ThiS [K03154]
* Mflv_2354: cysteine synthase [K21148; EC 2.5.1.113]
* Mflv_2352: Mov34/MPN/PAD-1 family protein [K21140; EC 3.13.1.6]
